A KEGG organism pathway
Organism: Astur gentilis (Northern goshawk) (Eukaryotes > Animals > Birds > Accipitriformes)
The steps and any description are KEGG's general ones. This genome's genes are matched to them by orthology.
Only part of this genome's gene assignments is listed here.

Genes:
GET3 (126042931): ATPase GET3 [K01551; EC 7.3.2.7, 7.3.-.-]
SRP14 (126049203): signal recognition particle subunit SRP14 [K03104]
SRP19 (126035852): signal recognition particle subunit SRP19 [K03105]
SRP54 (126049309): signal recognition particle 54 kDa protein [K03106; EC 3.6.5.4]
SRP68 (126044036): signal recognition particle subunit SRP68 [K03107]
SRP72 (126044635): signal recognition particle subunit SRP72 [K03108]
SRP9 (126052680): signal recognition particle subunit SRP9 [K03109]
SEC61G (126045369): protein transport protein SEC61 subunit gamma and related proteins [K07342]
SEC61B (126051360): protein transport protein SEC61 subunit beta [K09481]
HSPA5 (126051862): endoplasmic reticulum chaperone BiP [K09490; EC 5.6.1.10]
SEC63 (126046022): translocation protein SEC63 [K09540]
IMMP1L (126046931): mitochondrial inner membrane protease subunit 1 [K09647; EC 3.4.21.-]
IMMP2L (126044518): mitochondrial inner membrane protease subunit 2 [K09648; EC 3.4.21.-]
SRPRB (126039561): signal recognition particle receptor subunit beta [K12272]
SEC62 (126040010): translocation protein SEC62 [K12275]
SPCS1 (126049659): signal peptidase complex subunit 1 [K12946; EC 3.4.-.-]
SPCS2 (126048352): signal peptidase complex subunit 2 [K12947; EC 3.4.-.-]
SPCS3 (126037565): signal peptidase complex subunit 3 [K12948; EC 3.4.-.-]
SEC11C (126036454): signal peptidase complex catalytic subunit SEC11C isoform X1 [K13280; EC 3.4.21.89]
SEC11A (126043506): signal peptidase complex catalytic subunit SEC11A isoform X1 [K13280; EC 3.4.21.89]
SRPRA (126038247): signal recognition particle receptor subunit alpha [K13431]
SGTA (126041613): small glutamine-rich tetratricopeptide repeat-containing protein alpha [K16365]
GET1 (126053186): tail-anchored protein insertion receptor [K22384]
GET4 (126034186): Golgi to ER traffic protein 4 [K23387]
BAG6 (126035034): large proline-rich protein BAG6 [K23390]
TMEM208 (126040272): SRP-independent targeting protein 2 [K27164]

Name of this pathway: Protein export - Astur gentilis (Northern goshawk)
KEGG pathway agen03060
Class: Genetic Information Processing > Folding, sorting and degradation
